EMBL GEMs Altererythrobacter epoxidivorans CGMCC 1 7731: Threonine and Lysine Metabolism
Organism: Altererythrobacter epoxidivorans CGMCC 1 7731
13 reactions and 15 genes.
The model file names no subsystems; reactions are grouped by the subsystem or pathway that their identifiers have in BiGG, VMH, KEGG or MetaCyc, so a group may be only a fragment of its pathway.

1. Aspartate kinase (ASPK), EC 2.7.2.4
   L-Aspartate + ATP <-> 4-Phospho-L-aspartate + ADP  (cytosol)
   Genes: WP_061921178.1

2. Aspartate-semialdehyde dehydrogenase (ASAD), EC 1.2.1.11
   L-Aspartate 4-semialdehyde + NADP+ + Phosphate <-> 4-Phospho-L-aspartate + H+ + NADPH  (cytosol)
   Genes: WP_061924580.1

3. L-allo-threonine dehydrogenase (ATHRDHr), EC 1.1.1.381
   L-Allo-threonine + NADP+ <-> L-2-Amino-3-oxobutanoate + H+ + NADPH  (cytosol)
   Genes: WP_061923788.1

4. Homoserine dehydrogenase (NADPH) (HSDy), EC 1.1.1.3
   L-Homoserine + NADP+ <-> L-Aspartate 4-semialdehyde + H+ + NADPH  (cytosol)
   Genes: WP_061927206.1

5. Dihydrodipicolinate synthase (DHDPS)
   L-Aspartate 4-semialdehyde + Pyruvate -> 2,3-Dihydrodipicolinate + H+ + 2 H2O  (cytosol)
   Genes: WP_061924730.1

6. Dihydrodipicolinate reductase (NADPH) (DHDPRy), EC 1.3.1.26
   2,3-Dihydrodipicolinate + H+ + NADPH -> NADP+ + 2,3,4,5-Tetrahydrodipicolinate  (cytosol)
   Genes: WP_061921700.1

7. Tetrahydrodipicolinate succinylase (THDPS), EC 2.3.1.117
   H2O + Succinyl-CoA + 2,3,4,5-Tetrahydrodipicolinate -> CoA + N-Succinyl-2-L-amino-6-oxoheptanedioate  (cytosol)
   Genes: WP_061922143.1

8. Succinyldiaminopimelate transaminase (SDPTA), EC 2.6.1.17
   2-Oxoglutarate + N-Succinyl-LL-2,6-diaminoheptanedioate <-> L-Glutamate + N-Succinyl-2-L-amino-6-oxoheptanedioate  (cytosol)
   Genes: WP_061927260.1

9. Homoserine kinase (HSK), EC 2.7.1.39
   ATP + L-Homoserine -> ADP + H+ + O-Phospho-L-homoserine  (cytosol)
   Genes: WP_061925890.1

10. Threonine synthase (THRS), EC 4.2.3.1
   H2O + O-Phospho-L-homoserine -> Phosphate + L-Threonine  (cytosol)
   Genes: WP_061922497.1

11. Succinyl-diaminopimelate desuccinylase (SDPDS), EC 3.5.1.18
   H2O + N-Succinyl-LL-2,6-diaminoheptanedioate -> LL-2,6-Diaminoheptanedioate + Succinate  (cytosol)
   Genes: WP_061923171.1 or WP_061926461.1 or WP_061927510.1

12. Diaminopimelate epimerase (DAPE), EC 5.1.1.7
   LL-2,6-Diaminoheptanedioate <-> Meso-2,6-Diaminoheptanedioate  (cytosol)
   Genes: WP_061922836.1

13. Diaminopimelate decarboxylase (DAPDC), EC 4.1.1.20
   Meso-2,6-Diaminoheptanedioate + H+ -> CO2 + L-Lysine  (cytosol)
   Genes: WP_061925576.1

Genes: WP_061924580.1, WP_061921178.1, WP_061923788.1, WP_061925576.1, WP_061922836.1, WP_061921700.1, WP_061924730.1, WP_061927206.1, WP_061925890.1, WP_061923171.1, WP_061926461.1, WP_061927510.1, WP_061927260.1, WP_061922143.1, WP_061922497.1